phaeogem Laminaria digitata MALE: octanoyl-[acyl-carrier protein] biosynthesis (mitochondria, yeast)
Organism: Laminaria digitata
12 reactions and 95 genes.

reaction | equation | compartment | EC | gene rule | PMID
3-OXOACYL-ACP-SYNTH-BASE-RXN: Acyl-[acyl-carrier-protein]:malonyl-[acyl-carrier-protein] | an acetyl-[acp] + a malonyl-[acp] + H+ => a soluble [acyl-carrier protein] + an acetoacetyl-[acp] + CO2 | cytosol | - | (L_digitata_M_contig53754_2_1) or (L_digitata_M_contig82101_1_1) or (L_digitata_M_contig75952_1_1) or (L_digitata_M_contig8604_1_3 and L_digitata_M_contig75952_1_1) or (L_digitata_M_contig82101_1_1 and L_digitata_M_contig53754_2_1) or (L_digitata_M_contig127287_1_1) or (L_digitata_M_contig65925_1_1) or (L_digitata_M_contig144518_1_1 and L_digitata_M_contig29415_1_1) or (L_digitata_M_contig25419_1_1 and L_digitata_M_contig31463_1_1 and L_digitata_M_contig38189_1_1) or (L_digitata_M_contig38157_1_1) or (L_digitata_M_contig51660_1_1) or (L_digitata_M_contig18670_1_1) or (L_digitata_M_contig144518_1_1 and L_digitata_M_contig116297_1_1 and L_digitata_M_contig29415_1_1) or (L_digitata_M_contig43194_1_1 and L_digitata_M_contig65699_1_1 and L_digitata_M_contig14749_1_1 and L_digitata_M_contig126363_1_1 and L_digitata_M_contig31463_1_1 and L_digitata_M_contig86378_1_1 and L_digitata_M_contig38189_1_1 and L_digitata_M_contig25419_1_1 and L_digitata_M_contig46395_1_1 and L_digitata_M_contig58850_1_1 and L_digitata_M_contig11532_1_1 and L_digitata_M_contig51803_1_1 and L_digitata_M_contig20596_1_1 and L_digitata_M_contig26564_1_1) or (L_digitata_M_contig25074_1_1 and L_digitata_M_contig138591_1_1 and L_digitata_M_contig121311_1_1 and L_digitata_M_contig122255_1_1 and L_digitata_M_contig83299_2_1 and L_digitata_M_contig61340_1_1) or (L_digitata_M_contig138808_1_1 and L_digitata_M_contig151548_1_1 and L_digitata_M_contig127287_1_1) or (L_digitata_M_contig41841_3_1) or (L_digitata_M_contig88324_1_1) or (L_digitata_M_contig109568_1_1) | -
RXN-9514: acetoacetyl-[acyl-carrier protein] reductase | an acetoacetyl-[acp] + NADPH + H+ => a (3R)-3-hydroxybutanoyl-[acp] + NADP+ | cytosol | - | (L_digitata_M_contig8344_2_3) or (L_digitata_M_contig17050_1_1) or (L_digitata_M_contig1477_4_2) or (L_digitata_M_contig2715_2_2) or (L_digitata_M_contig11964_1_1 and L_digitata_M_contig8234_1_1 and L_digitata_M_contig48743_1_1 and L_digitata_M_contig5576_7_2) or (L_digitata_M_contig5300_1_1) or (L_digitata_M_contig8234_1_1) or (L_digitata_M_contig96803_1_1) or (L_digitata_M_contig52614_2_1 and L_digitata_M_contig130892_1_1 and L_digitata_M_contig99255_1_1) or (L_digitata_M_contig68899_1_1) or (L_digitata_M_contig104978_1_1) or (L_digitata_M_contig55436_1_1 and L_digitata_M_contig151535_1_1 and L_digitata_M_contig112905_2_1 and L_digitata_M_contig142025_1_1 and L_digitata_M_contig112263_1_1 and L_digitata_M_contig137506_2_1) or (L_digitata_M_contig58805_1_1 and L_digitata_M_contig105704_1_1 and L_digitata_M_contig130116_1_1 and L_digitata_M_contig83183_2_1 and L_digitata_M_contig137526_1_1 and L_digitata_M_contig78811_1_1 and L_digitata_M_contig62590_2_1) or (L_digitata_M_contig116703_1_1) or (L_digitata_M_contig149445_1_1) or (L_digitata_M_contig18250_1_1) or (L_digitata_M_contig112905_2_1 and L_digitata_M_contig137506_2_1 and L_digitata_M_contig142025_1_1 and L_digitata_M_contig112263_1_1) or (L_digitata_M_contig112905_2_1) or (L_digitata_M_contig23762_1_1) or (L_digitata_M_contig133631_1_1) or (L_digitata_M_contig67900_1_1) or (L_digitata_M_contig72879_2_1) or (L_digitata_M_contig134895_1_1) or (L_digitata_M_contig126353_1_1) or (L_digitata_M_contig118916_2_1) or (L_digitata_M_contig106181_1_1) or (L_digitata_M_contig100295_1_1) or (L_digitata_M_contig140139_1_1) or (L_digitata_M_contig119915_1_1) or (L_digitata_M_contig150739_1_1) or (L_digitata_M_contig127789_1_1) or (L_digitata_M_contig80737_1_1) | -
4.2.1.58-RXN: (3R)-3-hydroxybutanoyl-[acyl-carrier-protein] hydratase | a (3R)-3-hydroxybutanoyl-[acp] => H2O + a (2E)-but-2-enoyl-[acp] | cytosol | - | (L_digitata_M_contig16517_1_1) or (L_digitata_M_contig155576_1_1) or (L_digitata_M_contig104060_1_1 and L_digitata_M_contig33375_1_1) or (L_digitata_M_contig58006_4_1) | -
RXN-9515: crotonyl-[acyl-carrier protein] reductase (NADP) | a (2E)-but-2-enoyl-[acp] + NADPH + H+ => a butanoyl-[acp] + NADP+ | cytosol | - | (L_digitata_M_contig18291_5_1 and L_digitata_M_contig16659_1_1) or (L_digitata_M_contig54042_1_1) or (L_digitata_M_contig64974_1_1 and L_digitata_M_contig18291_5_1 and L_digitata_M_contig16659_1_1) or (L_digitata_M_contig141296_1_1) or (L_digitata_M_contig154023_1_1) or (L_digitata_M_contig141331_1_1) or (L_digitata_M_contig87386_1_1) | -
RXN-9516: 3-oxo-hexanoyl-[acyl-carrier protein] synthase | a butanoyl-[acp] + a malonyl-[acp] + H+ => a 3-oxohexanoyl-[acp] + CO2 + a soluble [acyl-carrier protein] | cytosol | - | (L_digitata_M_contig82101_1_1) or (L_digitata_M_contig75952_1_1) or (L_digitata_M_contig138808_1_1 and L_digitata_M_contig151548_1_1 and L_digitata_M_contig127287_1_1) or (L_digitata_M_contig53754_2_1) or (L_digitata_M_contig8604_1_3 and L_digitata_M_contig75952_1_1) or (L_digitata_M_contig38157_1_1) or (L_digitata_M_contig43194_1_1 and L_digitata_M_contig65699_1_1 and L_digitata_M_contig14749_1_1 and L_digitata_M_contig126363_1_1 and L_digitata_M_contig31463_1_1 and L_digitata_M_contig86378_1_1 and L_digitata_M_contig38189_1_1 and L_digitata_M_contig25419_1_1 and L_digitata_M_contig46395_1_1 and L_digitata_M_contig58850_1_1 and L_digitata_M_contig11532_1_1 and L_digitata_M_contig51803_1_1 and L_digitata_M_contig20596_1_1 and L_digitata_M_contig26564_1_1) or (L_digitata_M_contig51660_1_1) or (L_digitata_M_contig25074_1_1 and L_digitata_M_contig138591_1_1 and L_digitata_M_contig121311_1_1 and L_digitata_M_contig122255_1_1 and L_digitata_M_contig83299_2_1 and L_digitata_M_contig61340_1_1) or (L_digitata_M_contig18670_1_1) or (L_digitata_M_contig65925_1_1) or (L_digitata_M_contig144518_1_1 and L_digitata_M_contig29415_1_1) or (L_digitata_M_contig82101_1_1 and L_digitata_M_contig53754_2_1) or (L_digitata_M_contig144518_1_1 and L_digitata_M_contig116297_1_1 and L_digitata_M_contig29415_1_1) or (L_digitata_M_contig127287_1_1) or (L_digitata_M_contig25419_1_1 and L_digitata_M_contig31463_1_1 and L_digitata_M_contig38189_1_1) or (L_digitata_M_contig41841_3_1) or (L_digitata_M_contig88324_1_1) or (L_digitata_M_contig109568_1_1) | -
RXN-9518: 3-hydroxyhexanoyl-[acyl-carrier protein] reductase | a 3-oxohexanoyl-[acp] + NADPH + H+ => a (3R)-3-hydroxyhexanoyl-[acp] + NADP+ | cytosol | - | (L_digitata_M_contig2715_2_2) or (L_digitata_M_contig1477_4_2) or (L_digitata_M_contig17050_1_1) or (L_digitata_M_contig5300_1_1) or (L_digitata_M_contig11964_1_1 and L_digitata_M_contig8234_1_1 and L_digitata_M_contig48743_1_1 and L_digitata_M_contig5576_7_2) or (L_digitata_M_contig8234_1_1) or (L_digitata_M_contig96803_1_1) or (L_digitata_M_contig52614_2_1 and L_digitata_M_contig130892_1_1 and L_digitata_M_contig99255_1_1) or (L_digitata_M_contig68899_1_1) or (L_digitata_M_contig104978_1_1) or (L_digitata_M_contig55436_1_1 and L_digitata_M_contig151535_1_1 and L_digitata_M_contig112905_2_1 and L_digitata_M_contig142025_1_1 and L_digitata_M_contig112263_1_1 and L_digitata_M_contig137506_2_1) or (L_digitata_M_contig58805_1_1 and L_digitata_M_contig105704_1_1 and L_digitata_M_contig130116_1_1 and L_digitata_M_contig83183_2_1 and L_digitata_M_contig137526_1_1 and L_digitata_M_contig78811_1_1 and L_digitata_M_contig62590_2_1) or (L_digitata_M_contig116703_1_1) or (L_digitata_M_contig149445_1_1) or (L_digitata_M_contig18250_1_1) or (L_digitata_M_contig112905_2_1 and L_digitata_M_contig137506_2_1 and L_digitata_M_contig142025_1_1 and L_digitata_M_contig112263_1_1) or (L_digitata_M_contig112905_2_1) or (L_digitata_M_contig8344_2_3) or (L_digitata_M_contig23762_1_1) or (L_digitata_M_contig133631_1_1) or (L_digitata_M_contig67900_1_1) or (L_digitata_M_contig72879_2_1) or (L_digitata_M_contig134895_1_1) or (L_digitata_M_contig126353_1_1) or (L_digitata_M_contig118916_2_1) or (L_digitata_M_contig106181_1_1) or (L_digitata_M_contig100295_1_1) or (L_digitata_M_contig140139_1_1) or (L_digitata_M_contig119915_1_1) or (L_digitata_M_contig150739_1_1) or (L_digitata_M_contig127789_1_1) or (L_digitata_M_contig80737_1_1) | -
RXN-9520: (3R)-3-Hydroxybutanoyl-[acyl-carrier-protein] hydro-lyase | a (3R)-3-hydroxyhexanoyl-[acp] => a (2E)-hex-2-enoyl-[acp] + H2O | cytosol | - | (L_digitata_M_contig16517_1_1) or (L_digitata_M_contig155576_1_1) or (L_digitata_M_contig104060_1_1 and L_digitata_M_contig33375_1_1) or (L_digitata_M_contig58006_4_1) | -
RXN-9521: trans hex-2-enoyl-[acp] reductase | a (2E)-hex-2-enoyl-[acp] + NADPH + H+ => a hexanoyl-[acp] + NADP+ | cytosol | - | (L_digitata_M_contig18291_5_1 and L_digitata_M_contig16659_1_1) or (L_digitata_M_contig54042_1_1) or (L_digitata_M_contig141296_1_1) or (L_digitata_M_contig64974_1_1 and L_digitata_M_contig18291_5_1 and L_digitata_M_contig16659_1_1) or (L_digitata_M_contig154023_1_1) or (L_digitata_M_contig141331_1_1) or (L_digitata_M_contig87386_1_1) | -
RXN-9523: 3-oxo-octanoyl-[acyl-carrier protein] synthase | a hexanoyl-[acp] + a malonyl-[acp] + H+ => a 3-oxooctanoyl-[acp] + CO2 + a soluble [acyl-carrier protein] | cytosol | - | (L_digitata_M_contig82101_1_1) or (L_digitata_M_contig53754_2_1) or (L_digitata_M_contig8604_1_3 and L_digitata_M_contig75952_1_1) or (L_digitata_M_contig38157_1_1) or (L_digitata_M_contig43194_1_1 and L_digitata_M_contig65699_1_1 and L_digitata_M_contig14749_1_1 and L_digitata_M_contig126363_1_1 and L_digitata_M_contig31463_1_1 and L_digitata_M_contig86378_1_1 and L_digitata_M_contig38189_1_1 and L_digitata_M_contig25419_1_1 and L_digitata_M_contig46395_1_1 and L_digitata_M_contig58850_1_1 and L_digitata_M_contig11532_1_1 and L_digitata_M_contig51803_1_1 and L_digitata_M_contig20596_1_1 and L_digitata_M_contig26564_1_1) or (L_digitata_M_contig51660_1_1) or (L_digitata_M_contig25074_1_1 and L_digitata_M_contig138591_1_1 and L_digitata_M_contig121311_1_1 and L_digitata_M_contig122255_1_1 and L_digitata_M_contig83299_2_1 and L_digitata_M_contig61340_1_1) or (L_digitata_M_contig18670_1_1) or (L_digitata_M_contig75952_1_1) or (L_digitata_M_contig138808_1_1 and L_digitata_M_contig151548_1_1 and L_digitata_M_contig127287_1_1) or (L_digitata_M_contig65925_1_1) or (L_digitata_M_contig144518_1_1 and L_digitata_M_contig29415_1_1) or (L_digitata_M_contig82101_1_1 and L_digitata_M_contig53754_2_1) or (L_digitata_M_contig144518_1_1 and L_digitata_M_contig116297_1_1 and L_digitata_M_contig29415_1_1) or (L_digitata_M_contig25419_1_1 and L_digitata_M_contig31463_1_1 and L_digitata_M_contig38189_1_1) or (L_digitata_M_contig127287_1_1) or (L_digitata_M_contig41841_3_1) or (L_digitata_M_contig88324_1_1) or (L_digitata_M_contig109568_1_1) | -
RXN-9524: 3-oxo-octanoyl-[acyl-carrier protein] reductase | a 3-oxooctanoyl-[acp] + NADPH + H+ => a (3R)-3-hydroxyoctanoyl-[acp] + NADP+ | cytosol | - | (L_digitata_M_contig11964_1_1 and L_digitata_M_contig8234_1_1 and L_digitata_M_contig48743_1_1 and L_digitata_M_contig5576_7_2) or (L_digitata_M_contig1477_4_2) or (L_digitata_M_contig17050_1_1) or (L_digitata_M_contig5300_1_1) or (L_digitata_M_contig2715_2_2) or (L_digitata_M_contig8234_1_1) or (L_digitata_M_contig96803_1_1) or (L_digitata_M_contig52614_2_1 and L_digitata_M_contig130892_1_1 and L_digitata_M_contig99255_1_1) or (L_digitata_M_contig68899_1_1) or (L_digitata_M_contig104978_1_1) or (L_digitata_M_contig55436_1_1 and L_digitata_M_contig151535_1_1 and L_digitata_M_contig112905_2_1 and L_digitata_M_contig142025_1_1 and L_digitata_M_contig112263_1_1 and L_digitata_M_contig137506_2_1) or (L_digitata_M_contig58805_1_1 and L_digitata_M_contig105704_1_1 and L_digitata_M_contig130116_1_1 and L_digitata_M_contig83183_2_1 and L_digitata_M_contig137526_1_1 and L_digitata_M_contig78811_1_1 and L_digitata_M_contig62590_2_1) or (L_digitata_M_contig116703_1_1) or (L_digitata_M_contig149445_1_1) or (L_digitata_M_contig18250_1_1) or (L_digitata_M_contig112905_2_1 and L_digitata_M_contig137506_2_1 and L_digitata_M_contig142025_1_1 and L_digitata_M_contig112263_1_1) or (L_digitata_M_contig112905_2_1) or (L_digitata_M_contig8344_2_3) or (L_digitata_M_contig23762_1_1) or (L_digitata_M_contig133631_1_1) or (L_digitata_M_contig67900_1_1) or (L_digitata_M_contig72879_2_1) or (L_digitata_M_contig134895_1_1) or (L_digitata_M_contig126353_1_1) or (L_digitata_M_contig118916_2_1) or (L_digitata_M_contig106181_1_1) or (L_digitata_M_contig100295_1_1) or (L_digitata_M_contig140139_1_1) or (L_digitata_M_contig119915_1_1) or (L_digitata_M_contig150739_1_1) or (L_digitata_M_contig127789_1_1) or (L_digitata_M_contig80737_1_1) | -
4.2.1.59-RXN: (3R)-3-hydroxyoctanoyl-[acyl-carrier protein] hydro-lyase (oct-2-enoyl-[acyl-carrier protein]-forming) | a (3R)-3-hydroxyoctanoyl-[acp] => a (2E)-oct-2-enoyl-[acp] + H2O | cytosol | - | (L_digitata_M_contig104060_1_1 and L_digitata_M_contig33375_1_1) or (L_digitata_M_contig16517_1_1) or (L_digitata_M_contig155576_1_1) or (L_digitata_M_contig58006_4_1) | -
RXN-9526: trans oct-2-enoyl-[acyl-carrier protein] reductase | a (2E)-oct-2-enoyl-[acp] + NADPH + H+ => an octanoyl-[acp] + NADP+ | cytosol | - | (L_digitata_M_contig64974_1_1 and L_digitata_M_contig18291_5_1 and L_digitata_M_contig16659_1_1) or (L_digitata_M_contig18291_5_1 and L_digitata_M_contig16659_1_1) or (L_digitata_M_contig54042_1_1) or (L_digitata_M_contig141296_1_1) or (L_digitata_M_contig154023_1_1) or (L_digitata_M_contig141331_1_1) or (L_digitata_M_contig87386_1_1) | -